MapMan bin: Secondary metabolism > phenolics > p-coumaroyl-CoA biosynthesis > phenylalanine ammonia lyase activity > phenylalanine ammonia lyase (PAL)
Species: Glycine max
Database: MapMan bin assignment (MapMan store resource 533)
Identifier: 9.2.1.1.1
Parent bin: Secondary metabolism > phenolics > p-coumaroyl-CoA biosynthesis > phenylalanine ammonia lyase activity

Genes assigned to this bin (8):
PAL1.1, PAL1.2, PAL1.3, PAL2.1, PAL2.2, PAL2.3, PAL2.4, PAL3.1
